Glyoxylate and dicarboxylate metabolism - Hydrogenovibrio marinus
KEGG pathway hmar00630
Organism: Hydrogenovibrio marinus (Prokaryotes > Bacteria > other Gammaproteobacteria > Hydrogenovibrio)
Derived from the reference map by orthology, which does not show that the pathway is active here.
Class: Metabolism > Carbohydrate metabolism

Photorespiration (module M00532, partly present):
1) D-Ribulose 1,5-bisphosphate => 2-Phosphoglycolate + 3-Phospho-D-glycerate. D-Ribulose 1,5-bisphosphate + Oxygen <=> 3-Phospho-D-glycerate + 2-Phosphoglycolate (R03140, EC 4.1.1.39). Catalysed by ribulose-bisphosphate carboxylase large chain: cbbL2 (HVMH_0195), cbbM (HVMH_1951), cbbL1 (HVMH_2031); ribulose-bisphosphate carboxylase small chain: cbbS2 (HVMH_0196), cbbS1 (HVMH_2030).
2) 2-Phosphoglycolate => Glycolate. 2-Phosphoglycolate + H2O <=> Glycolate + Orthophosphate (R01334, EC 3.1.3.18). Catalysed by phosphoglycolate phosphatase: gph1 (HVMH_0306), ppaX (HVMH_1636).
3) Glycolate + Oxygen <=> Glyoxylate + Hydrogen peroxide (R00475, EC 1.1.3.15). Catalysed by glycolate dehydrogenase FAD-linked subunit: HVMH_2095; glycolate dehydrogenase FAD-binding subunit: glcE (HVMH_2096); glycolate dehydrogenase iron-sulfur subunit: glcF (HVMH_2097).
4) Hydrogen peroxide => Oxygen. Reaction R00009. No gene is listed for this step.
5) From the product of step 3: Glyoxylate + L-Glutamate => 2-Oxoglutarate + Glycine. Glycine + 2-Oxoglutarate <=> Glyoxylate + L-Glutamate (R00372, EC 2.6.1.44). Catalysed by alanine-glyoxylate transaminase / serine-glyoxylate transaminase / serine-pyruvate transaminase: agxT (HVMH_2094).
Alternative to step 5: Glyoxylate => Glycine. L-Alanine + Glyoxylate <=> Pyruvate + Glycine (R00369, EC 2.6.1.44). Catalysed by alanine-glyoxylate transaminase / serine-glyoxylate transaminase / serine-pyruvate transaminase: agxT.
6) Glycine => L-Serine. 5,10-Methylenetetrahydrofolate + Glycine + H2O <=> Tetrahydrofolate + L-Serine (R00945, EC 2.1.2.1). Catalysed by glycine hydroxymethyltransferase: glyA (HVMH_1457).
7) L-Serine + Glyoxylate <=> Hydroxypyruvate + Glycine (R00588, EC 2.6.1.45). Catalysed by alanine-glyoxylate transaminase / serine-glyoxylate transaminase / serine-pyruvate transaminase: agxT.
8) Hydroxypyruvate => D-Glycerate. Reaction R01388 or R01392. No gene is listed for this step.
9) D-Glycerate => 3-Phospho-D-glycerate. Reaction R01514. No gene is listed for this step.
10) From the product of step 7: Glycine => Ammonia. Glycine + Tetrahydrofolate + NAD+ <=> 5,10-Methylenetetrahydrofolate + Ammonia + CO2 + NADH + H+ (R01221, EC 1.4.1.27). Catalysed by glycine cleavage system P protein (glycine dehydrogenase): gcvP (HVMH_0872); dihydrolipoyl dehydrogenase: lpdA (HVMH_1390), HVMH_1613; glycine cleavage system T protein (aminomethyltransferase): gcvT (HVMH_0870); glycine cleavage system H protein: gcvH_1 (HVMH_0410), gcvH_2 (HVMH_0871).

Further reactions:
Acetyl-CoA + Oxaloacetate <=> Citrate. Citrate + CoA <=> Acetyl-CoA + H2O + Oxaloacetate (R00351, EC 2.3.3.1, 2.3.3.5). Catalysed by citrate synthase: HVMH_0379.
Citrate <=> cis-Aconitate. Citrate <=> cis-Aconitate + H2O (R01325, EC 4.2.1.3). Catalysed by aconitate hydratase 2 / 2-methylisocitrate dehydratase: acnB (HVMH_1149).
cis-Aconitate <=> Isocitrate. Isocitrate <=> cis-Aconitate + H2O (R01900, EC 4.2.1.3). Catalysed by aconitate hydratase 2 / 2-methylisocitrate dehydratase: acnB.
Glycolate => Glyoxylate. Glycolate + Acceptor <=> Glyoxylate + Reduced acceptor (R00476, EC 1.1.99.14). Catalysed by glycolate dehydrogenase FAD-linked subunit: HVMH_2095; glycolate dehydrogenase FAD-binding subunit: glcE; glycolate dehydrogenase iron-sulfur subunit: glcF.
L-Glutamate => L-Glutamine. ATP + L-Glutamate + Ammonia <=> ADP + Orthophosphate + L-Glutamine (R00253, EC 6.3.1.2). Catalysed by glutamine synthetase: HVMH_0660, HVMH_0675.
D-Glycerate => 2-Phospho-D-glycerate. D-Glycerate + ATP <=> 2-Phospho-D-glycerate + ADP (R08572, EC 2.7.1.165). Catalysed by glycerate 2-kinase: HVMH_1039.
Acetate => Acetyl-CoA. ATP + Acetate + CoA <=> AMP + Diphosphate + Acetyl-CoA (R00235, EC 6.2.1.1). Catalysed by acetyl-CoA synthetase: acsA (HVMH_1127).
N-Formylderivatives => Formate. 10-Formyltetrahydrofolate + H2O <=> Formate + Tetrahydrofolate (R00944, EC 3.5.1.10). Catalysed by formyltetrahydrofolate deformylase: purU (HVMH_2215).

Compounds on the reference map, across all species:
Oxygen; CO2; Ammonia; Pyruvate; Acetyl-CoA; L-Glutamate; 2-Oxoglutarate; Hydrogen peroxide; Acetate; Oxaloacetate; Glycine; Succinate; Glyoxylate; Formate; L-Glutamine; L-Serine; Succinyl-CoA; Propanoyl-CoA; Glycerone phosphate; Butanoyl-CoA; (S)-Malate; Citrate; Glycolate; Hydroxypyruvate; 3-Phospho-D-glycerate; Oxalate; D-Glycerate; Glycolaldehyde; Isocitrate; Oxalyl-CoA; Acetoacetyl-CoA; cis-Aconitate; meso-Tartaric acid; 2-Phospho-D-glycerate; (S)-Methylmalonyl-CoA; Formyl-CoA; Crotonoyl-CoA; Pentanoyl-CoA; (R,R)-Tartaric acid; Dihydroxyfumarate; 2-Phosphoglycolate; 4-Hydroxy-2-oxoglutarate; 2-Hydroxy-3-oxopropanoate; D-Ribulose 1,5-bisphosphate; (R)-Methylmalonyl-CoA; Ethylene glycol; Mesaconate; 3-Ethylmalate; 3-Oxalomalate; 3-Propylmalate; Formyl phosphate; 2-Hydroxy-3-oxoadipate; 2-Hydroxy-3-oxosuccinate; trans-2,3-Epoxysuccinate; (R)-3-Hydroxybutanoyl-CoA; L-threo-3-Methylaspartate; L-Malyl-CoA; L-erythro-3-Methylmalyl-CoA; 2-Methylfumaryl-CoA; N-Formylderivatives; (2S)-Ethylmalonyl-CoA; (2S)-Methylsuccinyl-CoA; (2R)-Ethylmalonyl-CoA; D-Ribulose 1-phosphate

Modules complete in this genome:
Glycine cleavage system (M00621)

Related pathways:
Glycolysis / Gluconeogenesis; Citrate cycle (TCA cycle); Pentose phosphate pathway; Purine metabolism; Alanine, aspartate and glutamate metabolism; Glycine, serine and threonine metabolism; Pyruvate metabolism; Carbon fixation by Calvin cycle; Vitamin B6 metabolism; Nitrogen metabolism
